Fatty acid reduction for biolumincescence in Candidatus Methanomassiliicoccus intestinalis Issoire-Mx1

Class: Lipid metabolism. Proteins placed by automatic annotation (unreviewed entries).

Member: long-chain-fatty-acyl-CoA reductase (EC 1.2.1.50). Genes: MMINT_05800 (R9T5T9)
  a long-chain fatty aldehyde + NADP(+) + CoA = a long-chain fatty acyl-CoA + NADPH + H(+) [RHEA:15437]
